Organism: Citrus clementina
Source: PlantRegMap
Method: promoter scan with the factor's binding motif, no further support

Genes with the motif in their promoter (372):
Ciclev10019470m.g, Ciclev10026629m.g, Ciclev10007024m.g, Ciclev10021860m.g, Ciclev10002733m.g, Ciclev10001724m.g, Ciclev10030762m.g, Ciclev10018676m.g, Ciclev10006515m.g, Ciclev10014300m.g, Ciclev10030283m.g, Ciclev10022988m.g, Ciclev10013368m.g, Ciclev10001614m.g, Ciclev10025746m.g, Ciclev10021371m.g, Ciclev10033377m.g, Ciclev10024326m.g, Ciclev10000702m.g, Ciclev10017964m.g, Ciclev10019383m.g, Ciclev10030069m.g, Ciclev10013848m.g, Ciclev10021260m.g, Ciclev10010943m.g,
Ciclev10027136m.g, Ciclev10028935m.g, Ciclev10020276m.g, Ciclev10010740m.g, Ciclev10024976m.g, Ciclev10023117m.g, Ciclev10009194m.g, Ciclev10027721m.g, Ciclev10006601m.g, Ciclev10026849m.g, Ciclev10011277m.g, Ciclev10016511m.g, Ciclev10001853m.g, Ciclev10018535m.g, Ciclev10031409m.g, Ciclev10004217m.g, Ciclev10020776m.g, Ciclev10001976m.g, Ciclev10014540m.g, Ciclev10003678m.g, Ciclev10012358m.g, Ciclev10006688m.g, Ciclev10021975m.g, Ciclev10033615m.g, Ciclev10001719m.g,
Ciclev10024994m.g, Ciclev10031692m.g, Ciclev10002634m.g, Ciclev10008694m.g, Ciclev10011714m.g, Ciclev10006210m.g, Ciclev10010781m.g, Ciclev10022971m.g, Ciclev10000849m.g, Ciclev10017258m.g, Ciclev10020079m.g, Ciclev10013560m.g, Ciclev10030655m.g, Ciclev10019459m.g, Ciclev10016561m.g, Ciclev10011557m.g, Ciclev10010500m.g, Ciclev10001956m.g, Ciclev10014464m.g, Ciclev10010791m.g, Ciclev10017995m.g, Ciclev10012849m.g, Ciclev10024845m.g, Ciclev10007810m.g, Ciclev10005204m.g,
Ciclev10022120m.g, Ciclev10006726m.g, Ciclev10003342m.g, Ciclev10009572m.g, Ciclev10016355m.g, Ciclev10010074m.g, Ciclev10001944m.g, Ciclev10014778m.g, Ciclev10014994m.g, Ciclev10005494m.g, Ciclev10013959m.g, Ciclev10022077m.g, Ciclev10020161m.g, Ciclev10028863m.g, Ciclev10029109m.g, Ciclev10020350m.g, Ciclev10012525m.g, Ciclev10006618m.g, Ciclev10001773m.g, Ciclev10023424m.g, Ciclev10001629m.g, Ciclev10030635m.g, Ciclev10013130m.g, Ciclev10015208m.g, Ciclev10006485m.g,
Ciclev10023511m.g, Ciclev10009854m.g, Ciclev10026687m.g, Ciclev10012328m.g, Ciclev10029726m.g, Ciclev10033368m.g, Ciclev10014371m.g, Ciclev10000831m.g, Ciclev10011452m.g, Ciclev10028302m.g, Ciclev10009664m.g, Ciclev10007466m.g, Ciclev10032537m.g, Ciclev10019155m.g, Ciclev10033640m.g, Ciclev10019207m.g, Ciclev10026224m.g, Ciclev10032750m.g, Ciclev10002853m.g, Ciclev10000465m.g, Ciclev10027109m.g, Ciclev10008462m.g, Ciclev10033879m.g, Ciclev10014418m.g, Ciclev10020923m.g,
Ciclev10004929m.g, Ciclev10020382m.g, Ciclev10001433m.g, Ciclev10005968m.g, Ciclev10030542m.g, Ciclev10002265m.g, Ciclev10002295m.g, Ciclev10013989m.g, Ciclev10033000m.g, Ciclev10003412m.g, Ciclev10022194m.g, Ciclev10017696m.g, Ciclev10028557m.g, Ciclev10025373m.g, Ciclev10002827m.g, Ciclev10006876m.g, Ciclev10004120m.g, Ciclev10031568m.g, Ciclev10005686m.g, Ciclev10019177m.g, Ciclev10031215m.g, Ciclev10032776m.g, Ciclev10007032m.g, Ciclev10033647m.g, Ciclev10009594m.g,
Ciclev10014631m.g, Ciclev10002360m.g, Ciclev10001382m.g, Ciclev10030570m.g, Ciclev10031260m.g, Ciclev10014388m.g, Ciclev10008710m.g, Ciclev10009956m.g, Ciclev10023693m.g, Ciclev10010515m.g, Ciclev10033909m.g, Ciclev10023626m.g, Ciclev10030045m.g, Ciclev10026391m.g, Ciclev10020368m.g, Ciclev10010511m.g, Ciclev10012277m.g, Ciclev10029948m.g, Ciclev10013911m.g, Ciclev10007208m.g, Ciclev10024459m.g, Ciclev10029299m.g, Ciclev10009277m.g, Ciclev10031077m.g, Ciclev10013249m.g,
Ciclev10006167m.g, Ciclev10021187m.g, Ciclev10030820m.g, Ciclev10001723m.g, Ciclev10006549m.g, Ciclev10031891m.g, Ciclev10013617m.g, Ciclev10000876m.g, Ciclev10014346m.g, Ciclev10020313m.g, Ciclev10013301m.g, Ciclev10002432m.g, Ciclev10014042m.g, Ciclev10012212m.g, Ciclev10013573m.g, Ciclev10009010m.g, Ciclev10010857m.g, Ciclev10032534m.g, Ciclev10015924m.g, Ciclev10011712m.g, Ciclev10017622m.g, Ciclev10021628m.g, Ciclev10032291m.g, Ciclev10033225m.g, Ciclev10006486m.g,
Ciclev10009993m.g, Ciclev10023034m.g, Ciclev10003797m.g, Ciclev10027105m.g, Ciclev10019570m.g, Ciclev10017153m.g, Ciclev10030076m.g, Ciclev10011817m.g, Ciclev10004899m.g, Ciclev10005149m.g, Ciclev10008794m.g, Ciclev10023625m.g, Ciclev10019784m.g, Ciclev10033364m.g, Ciclev10021621m.g, Ciclev10013473m.g, Ciclev10033174m.g, Ciclev10021043m.g, Ciclev10028582m.g, Ciclev10017603m.g, Ciclev10008537m.g, Ciclev10019790m.g, Ciclev10010902m.g, Ciclev10025900m.g, Ciclev10003707m.g,
Ciclev10018499m.g, Ciclev10027144m.g, Ciclev10000250m.g, Ciclev10004589m.g, Ciclev10003446m.g, Ciclev10012619m.g, Ciclev10025260m.g, Ciclev10031635m.g, Ciclev10025428m.g, Ciclev10013477m.g, Ciclev10003681m.g, Ciclev10010792m.g, Ciclev10028324m.g, Ciclev10007009m.g, Ciclev10011153m.g, Ciclev10027486m.g, Ciclev10010397m.g, Ciclev10031886m.g, Ciclev10033892m.g, Ciclev10033676m.g, Ciclev10014944m.g, Ciclev10022587m.g, Ciclev10017609m.g, Ciclev10023253m.g, Ciclev10002705m.g,
Ciclev10006278m.g, Ciclev10010527m.g, Ciclev10023336m.g, Ciclev10003362m.g, Ciclev10031914m.g, Ciclev10016450m.g, Ciclev10030610m.g, Ciclev10013356m.g, Ciclev10020253m.g, Ciclev10004391m.g, Ciclev10000649m.g, Ciclev10013806m.g, Ciclev10000763m.g, Ciclev10005501m.g, Ciclev10028818m.g, Ciclev10023601m.g, Ciclev10025928m.g, Ciclev10014280m.g, Ciclev10014206m.g, Ciclev10002075m.g, Ciclev10003112m.g, Ciclev10006416m.g, Ciclev10008969m.g, Ciclev10011570m.g, Ciclev10032130m.g,
Ciclev10030740m.g, Ciclev10011761m.g, Ciclev10006480m.g, Ciclev10006445m.g, Ciclev10015743m.g, Ciclev10003211m.g, Ciclev10007981m.g, Ciclev10003672m.g, Ciclev10012048m.g, Ciclev10032914m.g, Ciclev10010327m.g, Ciclev10031789m.g, Ciclev10024076m.g, Ciclev10005974m.g, Ciclev10013772m.g, Ciclev10005038m.g, Ciclev10024342m.g, Ciclev10010631m.g, Ciclev10033899m.g, Ciclev10011192m.g, Ciclev10006884m.g, Ciclev10011633m.g, Ciclev10029031m.g, Ciclev10031326m.g, Ciclev10002023m.g,
Ciclev10001395m.g, Ciclev10024481m.g, Ciclev10012143m.g, Ciclev10033940m.g, Ciclev10025803m.g, Ciclev10008523m.g, Ciclev10003690m.g, Ciclev10028201m.g, Ciclev10025668m.g, Ciclev10024164m.g, Ciclev10009970m.g, Ciclev10018871m.g, Ciclev10031750m.g, Ciclev10004574m.g, Ciclev10006426m.g, Ciclev10003131m.g, Ciclev10000464m.g, Ciclev10008366m.g, Ciclev10021733m.g, Ciclev10021856m.g, Ciclev10008331m.g, Ciclev10006693m.g, Ciclev10008878m.g, Ciclev10000979m.g, Ciclev10029728m.g,
Ciclev10015346m.g, Ciclev10023777m.g, Ciclev10007381m.g, Ciclev10017695m.g, Ciclev10021161m.g, Ciclev10018848m.g, Ciclev10033479m.g, Ciclev10030619m.g, Ciclev10024448m.g, Ciclev10015469m.g, Ciclev10013594m.g, Ciclev10028101m.g, Ciclev10000392m.g, Ciclev10022324m.g, Ciclev10007993m.g, Ciclev10027701m.g, Ciclev10010145m.g, Ciclev10009450m.g, Ciclev10010611m.g, Ciclev10024846m.g, Ciclev10019351m.g, Ciclev10026243m.g, Ciclev10028611m.g, Ciclev10012837m.g, Ciclev10009798m.g,
Ciclev10013628m.g, Ciclev10027238m.g, Ciclev10033295m.g, Ciclev10000087m.g, Ciclev10009314m.g, Ciclev10012317m.g, Ciclev10007855m.g, Ciclev10004546m.g, Ciclev10010291m.g, Ciclev10005197m.g, Ciclev10004210m.g, Ciclev10002741m.g, Ciclev10026181m.g, Ciclev10002949m.g, Ciclev10014761m.g, Ciclev10028821m.g, Ciclev10027769m.g, Ciclev10000797m.g, Ciclev10018687m.g, Ciclev10003231m.g, Ciclev10021950m.g, Ciclev10020881m.g

Regulon: Ciclev10007068m.g targets
